Nucleotide excision repair - Gilliamella apis
KEGG pathway gaq03420
Organism: Gilliamella apis (Prokaryotes > Bacteria > other Gammaproteobacteria > Gilliamella)
Genes are placed on KEGG's reference pathway by orthology. The organism may not use every step.
Class: Genetic Information Processing > Replication and repair

Nucleotide excision repair (NER) is a mechanism to recognize and repair bulky DNA damage caused by compounds, environmental carcinogens, and exposure to UV-light. In humans hereditary defects in the NER pathway are linked to at least three diseases: xeroderma pigmentosum (XP), Cockayne syndrome (CS), and trichothiodystrophy (TTD). The repair of damaged DNA involves at least 30 polypeptides within two different sub-pathways of NER known as transcription-coupled repair (TCR-NER) and global genome repair (GGR-NER). TCR refers to the expedited repair of lesions located in the actively transcribed strand of genes by RNA polymerase II (RNAP II). In GGR-NER the first step of damage recognition involves XPC-hHR23B complex together with XPE complex (in prokaryotes, uvrAB complex). The following steps of GGR-NER and TCR-NER are similar.

Genes:
mfd (RAM11_07510): transcription-repair coupling factor [K03723; EC 5.6.2.4]
uvrA (RAM11_06285): excinuclease ABC subunit UvrA [K03701]
uvrB (RAM11_09155): excinuclease ABC subunit UvrB [K03702]
uvrC (RAM11_06935): excinuclease ABC subunit UvrC [K03703]
uvrD (RAM11_05170): DNA helicase II [K03657; EC 5.6.2.4]
polA (RAM11_00960): DNA polymerase I [K02335; EC 2.7.7.7]
ligA (RAM11_04825): NAD-dependent DNA ligase LigA [K01972; EC 6.5.1.2]
